Phospholipid metabolism in Rhynchophorus ferrugineus

Class: Lipid metabolism. Proteins placed by automatic annotation (unreviewed entries).

Other members. Genes: GWI33_023084 (A0A834HLS8), GWI33_023085 (A0A834HNU6), GWI33_012927 (A0A834I5L6)
